9627 (GEMsforTrophicLevels): Thiamine metabolism
Organism: Vulpes vulpes
7 reactions and 5 genes.

1. HMR_8744
   H2O + thiamin-PP -> H+ + Pi + thiamin-P  (mitochondria)
   Genes: NTPCR

2. HMR_4204, EC 2.7.6.2
   ATP + thiamin -> AMP + H+ + thiamin-PP  (cytosol)
   Genes: TPK1

3. HMR_4206, EC 2.7.6.2
   ATP + thiamin-PP -> ADP + thiamin-PPP  (cytosol)
   Genes: TPK1

4. HMR_4207, EC 3.6.1.28
   H2O + thiamin-PPP -> H+ + Pi + thiamin-PP  (cytosol)
   Genes: THTPA

5. HMR_4208, EC 3.6.1.15
   H2O + thiamin-PP -> H+ + Pi + thiamin-P  (cytosol)
   Genes: NTPCR

6. HMR_8748
   H2O + thiamin-P -> Pi + thiamin  (cytosol)

7. HMR_8746, EC 1.2.4.1
   H+ + pyruvate + thiamin-PP -> 2-(alpha-hydroxyethyl)thiamine-diphosphate + CO2  (cytosol)
   Genes: (PDHA1 and PDHB) or PDHB